16bestgem Pylaiella littoralis: 2-arachidonoylglycerol biosynthesis
Organism: Pylaiella littoralis
4 reactions and 12 genes.

1. RXN-20519
   2-arachidonoyl-sn-glycero-3-phospho-D-myo-inositol 4,5-bisphosphate + H2O → 2-arachidonoylglycerol + D-myo-inositol (1,4,5)-trisphosphate + H+  (cytosol)
   Genes: (P_littoralis_Contig12_18_2) or (P_littoralis_Contig22_41_6) or (P_littoralis_Contig314_13_1)

2. RXN-20523
   a 1-acyl-2-arachidonoyl-sn-glycero-3-phospho-D-myo-inositol 4,5-bisphosphate + H2O → an 1-acyl-2-arachidonoyl-sn-glycerol + D-myo-inositol (1,4,5)-trisphosphate + H+  (cytosol)
   Genes: (P_littoralis_Contig314_13_1) or (P_littoralis_Contig12_18_2) or (P_littoralis_Contig22_41_6)

3. RXN-20534
   a 1-acyl-2-arachidonoyl-phosphatidylcholine + H2O → an 1-acyl-2-arachidonoyl-sn-glycerol + phosphocholine + H+  (cytosol)
   Genes: P_littoralis_Contig189_16_1

4. RXN-20535
   a 1-acyl-2-arachidonoyl-sn-glycerol 3-phosphate + H2O → an 1-acyl-2-arachidonoyl-sn-glycerol + phosphate  (cytosol)
   Genes: (P_littoralis_Contig134_28_1) or (P_littoralis_Contig420_38_3) or (P_littoralis_Contig687_34_1 and P_littoralis_Contig687_27_2) or (P_littoralis_Contig164_66_3) or (P_littoralis_Contig115_73_4 and P_littoralis_Contig92_42_9) or (P_littoralis_Contig129_116_1) or (P_littoralis_Contig92_42_9) or (P_littoralis_Contig115_73_4)